Nucleotides in Noviherbaspirillum autotrophicum TSA66
Subsystem of EMBL GEMs Noviherbaspirillum autotrophicum TSA66, a genome-scale metabolic model of Noviherbaspirillum autotrophicum TSA66. It holds 3 reactions and 3 genes.
The model file names no subsystems; reactions are grouped by the subsystem or pathway that their identifiers have in BiGG, VMH, KEGG or MetaCyc, so a group may be only a fragment of its pathway.

1. Adenylate kinase
   CMP + CTP <-> 2 CDP  (cytosol)
   Genes: WP_040039380.1

2. Adenylate kinase
   CTP + DCMP <-> CDP + DCDP  (cytosol)
   Genes: WP_040039380.1

3. Sulfate adenylyltransferase, EC 2.7.7.4
   ATP + H+ + Sulfate -> Adenosine 5'-phosphosulfate + Diphosphate  (cytosol)
   Genes: WP_040041024.1 and WP_040041025.1

Genes: WP_040039380.1, WP_040041024.1, WP_040041025.1